One subsystem of AGORA2 Vibrio furnissii CIP 102972, a genome-scale metabolic model of Vibrio furnissii CIP 102972, version 2.01: 4 reactions and 4 genes.

reaction | equation | compartment | EC | gene rule | PMID
NADH:hydroxylamine oxidoreductase | Water + Nicotinamide adenine dinucleotide + Ammonium ⇌ 2 proton + Hydroxylamine + Nicotinamide adenine dinucleotide - reduced | cytosol | - | hcp [WP_004727701.1] or VFA_RS15000 | -
nitric oxide dioxygenase | Nicotinamide adenine dinucleotide - reduced + 2 Nitric oxide + 2 O2 → proton + Nicotinamide adenine dinucleotide + 2 Nitrate | cytosol | 1.14.12.17 | VFA_RS12080 | -
nitrate reductase NADPH | proton + Nicotinamide adenine dinucleotide phosphate - reduced + Nitrate → Water + Nicotinamide adenine dinucleotide phosphate + Nitrite | cytosol | 1.7.1.3 | VFA_RS11995 | -
nitric oxide dioxygenase | Nicotinamide adenine dinucleotide phosphate - reduced + 2 Nitric oxide + 2 O2 → proton + Nicotinamide adenine dinucleotide phosphate + 2 Nitrate | cytosol | 1.14.12.17 | VFA_RS12080 | -

Genes: hcp, VFA_RS15000, VFA_RS12080, VFA_RS11995

Subsystem: Nitrogen metabolism